Organism: Equus caballus

Receptors in cell-cell communication lists:
- FZD10: listed by ConnectomeDB2025; inferred from the human pair; PMID 28733458
- FZD4: listed by ConnectomeDB2025; inferred from the human pair; PMID 28733458
- FZD5: listed by ConnectomeDB2025; inferred from the human pair; PMID 28733458, 30978219
- FZD6: listed by ConnectomeDB2025; inferred from the human pair; PMID 24873871
- FZD8: listed by ConnectomeDB2025; inferred from the human pair; PMID 20093360, 28733458
- LRP5: listed by ConnectomeDB2025; inferred from the human pair; PMID 22433869
- LRP6: listed by ConnectomeDB2025; inferred from the human pair; PMID 20093360

Ligand: WNT9B